A KEGG organism pathway
Organism: Candidatus Liberibacter americanus (Prokaryotes > Bacteria > Alphaproteobacteria > Liberibacter)
Projected from a reference pathway through KEGG orthologs, so not all of it need apply to this organism.

[Reaction sequence 1]
Step 1: Pimeloyl-[acyl-carrier protein] => 8-Amino-7-oxononanoate. Pimeloyl-[acyl-carrier protein] + L-Alanine <=> 8-Amino-7-oxononanoate + Acyl-carrier protein + CO2 (R10124, EC 2.3.1.47). Catalysed by 8-amino-7-oxononanoate synthase: bioF (lam_116).
Step 2: New starting compound: Pimeloyl-CoA => 8-Amino-7-oxononanoate. Pimeloyl-CoA + L-Alanine <=> 8-Amino-7-oxononanoate + CoA + CO2 (R03210, EC 2.3.1.47). Catalysed by 8-amino-7-oxononanoate synthase: bioF.
Step 3: 8-Amino-7-oxononanoate => 7,8-Diaminononanoate. S-Adenosyl-L-methionine + 8-Amino-7-oxononanoate <=> S-Adenosyl-4-methylthio-2-oxobutanoate + 7,8-Diaminononanoate (R03231, EC 2.6.1.62). Catalysed by adenosylmethionine---8-amino-7-oxononanoate aminotransferase: bioA (lam_118).
Step 4: 7,8-Diaminononanoate => Dethiobiotin. ATP + 7,8-Diaminononanoate + CO2 <=> ADP + Orthophosphate + Dethiobiotin (R03182, EC 6.3.3.3). Catalysed by dethiobiotin synthetase: bioD (lam_117).
Step 5: Dethiobiotin => Biotin. Dethiobiotin + Sulfur donor + 2 S-Adenosyl-L-methionine + 2 e- + 2 H+ <=> Biotin + 2 L-Methionine + 2 5'-Deoxyadenosine (R01078, EC 2.8.1.6). Catalysed by biotin synthase: bioB (lam_115).

[Reaction sequence 2 (genes listed for only part of it)]
Step 1: Malonyl-[acyl-carrier protein] => Malonyl-[acp] methyl ester. Reaction R09543. No gene is listed for this step.
Step 2: Malonyl-[acp] methyl ester => 3-Ketoglutaryl-[acp] methyl ester. Malonyl-[acp] methyl ester + Malonyl-[acyl-carrier protein] <=> 3-Ketoglutaryl-[acp] methyl ester + CO2 + Acyl-carrier protein (R10115, EC 2.3.1.179, 2.3.1.41). Catalysed by 3-oxoacyl-[acyl-carrier-protein] synthase I: fabB (lam_090); 3-oxoacyl-[acyl-carrier-protein] synthase II: fabB (lam_893).
Step 3: 3-Ketoglutaryl-[acp] methyl ester => 3-Hydroxyglutaryl-[acp] methyl ester. 3-Ketoglutaryl-[acp] methyl ester + NADPH + H+ <=> 3-Hydroxyglutaryl-[acp] methyl ester + NADP+ (R10116, EC 1.1.1.100). Catalysed by 3-oxoacyl-[acyl-carrier protein] reductase: lam_895.
Step 4: 3-Hydroxyglutaryl-[acp] methyl ester => Enoylglutaryl-[acp] methyl ester. 3-Hydroxyglutaryl-[acp] methyl ester <=> Enoylglutaryl-[acp] methyl ester + H2O (R10117, EC 4.2.1.59). Catalysed by 3-hydroxyacyl-[acyl-carrier-protein] dehydratase: fabA (lam_190).
Step 5: Enoylglutaryl-[acp] methyl ester => Glutaryl-[acp] methyl ester. Enoylglutaryl-[acp] methyl ester + NADPH + H+ <=> Glutaryl-[acp] methyl ester + NADP+ (R10118, EC 1.3.1.10). Catalysed by enoyl-[acyl-carrier protein] reductase I: fabI (lam_091), fabI (lam_815).
Step 6: Glutaryl-[acp] methyl ester => 3-Ketopimeloyl-[acp] methyl ester. Glutaryl-[acp] methyl ester + Malonyl-[acyl-carrier protein] <=> 3-Ketopimeloyl-[acp] methyl ester + CO2 + Acyl-carrier protein (R10119, EC 2.3.1.179, 2.3.1.41). Catalysed by 3-oxoacyl-[acyl-carrier-protein] synthase I: fabB; 3-oxoacyl-[acyl-carrier-protein] synthase II: fabB.
Step 7: 3-Ketopimeloyl-[acp] methyl ester => 3-Hydroxypimeloyl-[acp] methyl ester. 3-Ketopimeloyl-[acp] methyl ester + NADPH + H+ <=> 3-Hydroxypimeloyl-[acp] methyl ester + NADP+ (R10120, EC 1.1.1.100). Catalysed by 3-oxoacyl-[acyl-carrier protein] reductase: lam_895.
Step 8: 3-Hydroxypimeloyl-[acp] methyl ester => Enoylpimeloyl-[acp] methyl ester. 3-Hydroxypimeloyl-[acp] methyl ester <=> Enoylpimeloyl-[acp] methyl ester + H2O (R10121, EC 4.2.1.59). Catalysed by 3-hydroxyacyl-[acyl-carrier-protein] dehydratase: fabA.
Step 9: Enoylpimeloyl-[acp] methyl ester => Pimeloyl-[acyl-carrier protein] methyl ester. Enoylpimeloyl-[acp] methyl ester + NADPH + H+ <=> Pimeloyl-[acyl-carrier protein] methyl ester + NADP+ (R10122, EC 1.3.1.10). Catalysed by enoyl-[acyl-carrier protein] reductase I: fabI.
Step 10: Pimeloyl-[acyl-carrier protein] methyl ester => Pimeloyl-[acyl-carrier protein]. Reaction R09725. No gene is listed for this step.

[Further reactions]
* 8-Amino-7-(carboxyamino)nonanoate => Dethiobiotin. 8-Amino-7-(carboxyamino)nonanoate + ATP <=> Dethiobiotin + ADP + Orthophosphate (R12934, EC 6.3.3.3). Catalysed by dethiobiotin synthetase: bioD.
* Biotin => Biotinyl-5'-AMP. ATP + Biotin <=> Diphosphate + Biotinyl-5'-AMP (R01074, EC 6.3.4.15). Catalysed by BirA family transcriptional regulator, biotin operon repressor / biotin---[acetyl-CoA-carboxylase] ligase: birA (lam_577).
* Biotinyl-5'-AMP => Holo-[carboxylase]. Biotinyl-5'-AMP + Apo-[carboxylase] <=> AMP + Holo-[carboxylase] (R05145, EC 6.3.4.15). Catalysed by BirA family transcriptional regulator, biotin operon repressor / biotin---[acetyl-CoA-carboxylase] ligase: birA.

This pathway is Biotin metabolism - Candidatus Liberibacter americanus.
KEGG pathway lar00780
Class: Metabolism > Metabolism of cofactors and vitamins

[Modules complete in this genome]
* Biotin biosynthesis, pimeloyl-ACP/CoA => biotin (M00123)
